One subsystem of AGORA2 Campylobacter gracilis RM3268, a genome-scale metabolic model of Campylobacter gracilis RM3268, version 2.01: 28 reactions and 18 genes.

- meso-2,6-Diaminoheptanedioate + H2O + NADP+ ⇌ H+ + L-2-Amino-6-oxopimelate + NADPH + Ammonium in the cytosol. Meso-diaminopimelate D-dehydrogenase (EC 1.4.1.16), encoded by 553220.3.327.peg.
- 7,8-dihydroneopterin 3-triphosphate(4-) + H2O → Dihydroneopterin monophosphate + H+ + Diphosphate in the cytosol. Dihydroneopterin triphosphate pyrophosphatase (EC 3.6.1.-), no gene assigned.
- Dihydroneopterin monophosphate + H2O → Dihydroneopterin + phosphate in the cytosol. Dihydroneopterin monophosphate dephosphorylase (EC 3.6.1.-), no gene assigned.
- Dihydroneopterin → 2-Amino-4-hydroxy-6-hydroxymethyl-7,8-dihydropteridine + glycolaldehyde in the cytosol. dihydroneopterin aldolase (EC 4.1.2.25), encoded by 553220.3.1350_7.peg.
- 2-Amino-4-hydroxy-6-hydroxymethyl-7,8-dihydropteridine + 4-Aminobenzoate → Dihydropteroate + H2O in the cytosol. dihydropteroate synthase (EC 2.5.1.15), encoded by g.2260.peg.1611.
- ATP + Dihydropteroate + L-glutamate → ADP + 7,8-Dihydrofolate + H+ + phosphate in the cytosol. dihydrofolate synthase (EC 6.3.2.12), encoded by 553220.3.1979_11_19.peg.
- 7,8-Dihydrofolate + NADP+ ⇌ Folate + NADPH in the cytosol. dihydrofolate reductase (EC 1.5.1.3), encoded by g.2260.peg.1611.
- 7,8-Dihydrofolate + H+ + NADPH ⇌ NADP+ + 5,6,7,8-Tetrahydrofolate in the cytosol. Dihydrofolate Reductase (EC 1.5.1.3), encoded by 553220.3.2608_16.peg.
- ATP + 4 L-glutamate + 5,6,7,8-Tetrahydrofolate → pentaglutamyl folate (THF) + ADP + 3 H2O + H+ + phosphate in the cytosol. Folylpolyglutamate Synthetase (EC 6.3.2.17), encoded by 553220.3.peg.1979.
- ATP + L-glutamate + 5,6,7,8-Tetrahydrofolate → ADP + H+ + phosphate + Tetrahydrofolyl-[Glu](2) in the cytosol. TetrahydrofolateL-glutamate gamma-ligase (ADP-forming) (EC 6.3.2.17), encoded by 553220.3.1979_11_19.peg.
- ATP + Formate + 5,6,7,8-Tetrahydrofolate → 10-Formyltetrahydrofolate + ADP + phosphate in the cytosol. Formate-Tetrahydrofolate Ligase (EC 6.3.2.17), encoded by g.2260.peg.1768.
- 10-Formyltetrahydrofolate + ATP + 4 L-glutamate → 10-formyltetrahydrofolate-[Glu](5) + ADP + 3 H2O + H+ + phosphate in the cytosol. Folylpolyglutamate Synthetase (10Fthf) (EC 6.3.2.17), encoded by g.2260.peg.1239 and g.2260.peg.1239.
- H2O + 5,10-Methenyltetrahydrofolate ⇌ 10-Formyltetrahydrofolate + H+ in the cytosol. Methenyltetrahydrofolate Cyclohydrolase (EC 3.5.4.9), encoded by g.2260.peg.1768 or (g.2260.peg.2394 and g.2260.peg.2394).
- 5-Formiminotetrahydrofolate + L-glutamate ⇌ N-Formimidoyl-L-glutamate + H+ + 5,6,7,8-Tetrahydrofolate in the cytosol. Glutamate formiminotransferase (EC 2.1.2.5) @ Glutamate formyltransferase, encoded by g.2260.peg.2296.
- Glycine + NAD+ + 5,6,7,8-Tetrahydrofolate → CO2 + 5,10-Methylenetetrahydrofolate + NADH + Ammonium in the cytosol. Glycine Cleavage System (EC 2.1.2.10), encoded by g.2260.peg.977.
- 5-Methyltetrahydrofolate + NADP+ ⇌ 2 H+ + 5,10-Methylenetetrahydrofolate + NADPH in the cytosol. methylenetetrahydrofolate reductase NADPH2 (EC 1.5.1.20), encoded by g.2260.peg.188.
- 5,10-Methylenetetrahydrofolate + NADP+ ⇌ 5,10-Methenyltetrahydrofolate + NADPH in the cytosol. Methylenetetrahydrofolate Dehydrogenase (NADP) (EC 1.5.1.5), encoded by g.2260.peg.2394 and g.2260.peg.2394.
- 5-formyltetrahydrofolate(2-) + H+ ⇌ H2O + 5,10-Methenyltetrahydrofolate in the cytosol. aminomethyltransferase, encoded by g.2260.peg.977.
- 2-Amino-4-hydroxy-6-hydroxymethyl-7,8-dihydropteridine + ATP → 2-Amino-4-hydroxy-6-hydroxymethyl-7,8-dihydropteridine diphosphate + AMP + H+ in the cytosol. 2-amino-4-hydroxy-6-hydroxymethyldihydropteridine diphosphokinase (EC 2.7.6.3), encoded by 553220.3.557.peg.
- 2-Amino-4-hydroxy-6-hydroxymethyl-7,8-dihydropteridine diphosphate + 4-Aminobenzoate → Dihydropteroate + Diphosphate in the cytosol. dihydropteroate synthase (EC 2.5.1.15), encoded by 553220.3.2608_16.peg.
- Dihydroneopterin → 6-hydroxymethyl dihydropterin + glycolaldehyde in the cytosol. dihydroneopterin aldolase (EC 4.1.2.25), encoded by 553220.3.peg.1350.
- 6-hydroxymethyl dihydropterin + ATP → 6-hydroxymethyl-dihydropterin pyrophosphate + AMP + H+ in the cytosol. 6-hydroxymethyl-dihydropterin pyrophosphokinase (EC 2.7.6.3), encoded by 553220.3.peg.557.
- 4-Aminobenzoate + 6-hydroxymethyl-dihydropterin pyrophosphate → Dihydropteroate + Diphosphate in the cytosol. dihydropteroate synthase (EC 2.5.1.15), encoded by 553220.3.peg.2608.
- 5-formyltetrahydrofolate(2-) + ATP → ADP + 5,10-Methenyltetrahydrofolate + phosphate in the cytosol. 5-Formethyltetrahydrofolate Cyclo-Ligase (EC 6.3.3.2), encoded by g.2260.peg.1211.
- GTP + H2O → Formamidopyrimidine nucleoside triphosphate in the cytosol. GTP 7, 8-8, 9-Dihydrolase (EC 3.5.4.16), encoded by g.2260.peg.569.
- Formamidopyrimidine nucleoside triphosphate + H2O → 2,5-Diaminopyrimidine nucleoside triphosphate + Formate + H+ in the cytosol. Formamidopyrimidine Nucleoside Triphosphate 7, 8-8, 9-Dihydrolase (EC 3.5.4.16), encoded by g.2260.peg.569.
- 2,5-Diaminopyrimidine nucleoside triphosphate → 2,5-Diamino-6-(5-triphosphoryl-3,4-trihydroxy-2-oxopentyl)- amino-4-oxopyrimidine in the cytosol. GTP 7, 8-8, 9-Dihydrolase (EC 3.5.4.16), encoded by g.2260.peg.569.
- 7,8-dihydroneopterin 3-triphosphate(4-) + H2O → 2,5-Diamino-6-(5-triphosphoryl-3,4-trihydroxy-2-oxopentyl)- amino-4-oxopyrimidine in the cytosol. 2-Amino-4-Hydroxy-6- (Erythro-1, 2, 3-Trihydroxypropyl) Dihydropteridine Triphosphate 7, 8-8, 9-Dihydrolase (EC 3.5.4.16), encoded by g.2260.peg.569.

Genes: 553220.3.327.peg, g.2260.peg.1611, 553220.3.2608_16.peg, 553220.3.1979_11_19.peg, 553220.3.1350_7.peg, 553220.3.peg.1350, 553220.3.peg.2608, g.2260.peg.977, 553220.3.peg.1979, g.2260.peg.1239, g.2260.peg.1211, g.2260.peg.1768, g.2260.peg.2296, 553220.3.557.peg, 553220.3.peg.557, g.2260.peg.188, g.2260.peg.2394, g.2260.peg.569

Subsystem: Folate metabolism